Organism: Homo sapiens
Evidence: text mining, prediction, high-throughput screens or automatic expansion of pathway diagrams; not curated as such by hand

Text-mined or predicted regulation:
1. E2F4 (Transcription factor E2F4) regulates transcription of [this gene product] [HTRIdb, PAZAR, DoRothEA confidence D; PMID 17531812]
2. Transcription factors without a cited paper, each regulates transcription of [this gene product]: CTCF, ETS1, FOXA1, GATA2, TFAP2C [PAZAR, DoRothEA confidence D]

Target: ICA1L
Identifier: Q8NDH6
Protein name: Islet cell autoantigen 1-like protein